DUMP biosynthesis in Cryptococcus amylolentus CBS 6039

Class: Pyrimidine metabolism. Proteins placed by automatic annotation (unreviewed entries).

Sub-pathway: dUMP from dCTP (dUTP route)
Step 2 of 2: dUTP diphosphatase (EC 3.6.1.23). Genes: L202_06711 (A0A1E3HGW9), L202_05012 (A0A1E3HQB4)
  dUTP + H2O = dUMP + diphosphate + H(+) [RHEA:10248]
